Lipoprotein biosynthesis (N-acyl transfer) in Rhodopila globiformis

Class: Protein modification. Proteins placed by automatic annotation (unreviewed entries).

Member: apolipoprotein N-acyltransferase (EC 2.3.1.269). Genes: lnt (CCS01_22495, A0A2S6N3H0)
  N-terminal S-1,2-diacyl-sn-glyceryl-L-cysteinyl-[lipoprotein] + a glycerophospholipid = N-acyl-S-1,2-diacyl-sn-glyceryl-L-cysteinyl-[lipoprotein] + a 2-acyl-sn-glycero-3-phospholipid + H(+) [RHEA:48228]
